Organism: Candidatus Nitrospira inopinata. Proteins placed by automatic annotation (unreviewed entries).

Member: anhydro-N-acetylmuramic acid kinase (EC 2.7.1.170). Genes: anmK (NITINOP_1191, A0A0S4KUR9)
  1,6-anhydro-N-acetyl-beta-muramate + ATP + H2O = N-acetyl-D-muramate 6-phosphate + ADP + H(+) [RHEA:24952]

Pathway: peptidoglycan recycling (cell wall biogenesis) in Candidatus Nitrospira inopinata.
